Wybutosine-tRNA(Phe) biosynthesis in Tyto alba

Class: tRNA modification. Proteins placed by automatic annotation (unreviewed entries).

Member: tRNA(Phe) 7-[(3-amino-3-carboxypropyl)-4-demethylwyosine(37)-N(4)]-methyltransferase (EC 2.1.1.282). Genes: N341_09716 (A0A093GTQ7)
  4-demethyl-7-[(3S)-3-amino-3-carboxypropyl]wyosine(37) in tRNA(Phe) + S-adenosyl-L-methionine = 7-[(3S)-3-amino-3-carboxypropyl]wyosine(37) in tRNA(Phe) + S-adenosyl-L-homocysteine + H(+) [RHEA:36635]
Member: tRNA(Phe) [7-(3-amino-3-carboxypropyl)wyosine(37)-O]-methyltransferase (EC 2.1.1.290); tRNA(Phe) {7-[3-amino-3-(methoxycarbonyl)propyl]wyosine(37)-N}-methoxycarbonyltransferase (EC 2.3.1.231). Genes: N341_12251 (A0A093EY34)
  7-[(3S)-3-amino-3-carboxypropyl]wyosine(37) in tRNA(Phe) + S-adenosyl-L-methionine = 7-[(3S)-(3-amino-3-methoxycarbonyl)propyl]wyosine(37) in tRNA(Phe) + S-adenosyl-L-homocysteine [RHEA:36903]
  7-[(3S)-(3-amino-3-methoxycarbonyl)propyl]wyosine(37) in tRNA(Phe) + S-adenosyl-L-methionine + CO2 = wybutosine(37) in tRNA(Phe) + S-adenosyl-L-homocysteine + 2 H(+) [RHEA:37119]
